MapMan bin: Protein modification > phosphorylation > protein serine/threonine phosphatase superfamily > PPM/PP2C Mn/Mg-dependent phosphatase families > clade H phosphatase
Species: Fragaria vesca
Database: MapMan bin assignment (PLAZA 5.0)
Identifier: 18.4.25.2.8
Parent bin: Protein modification > phosphorylation > protein serine/threonine phosphatase superfamily > PPM/PP2C Mn/Mg-dependent phosphatase families

Genes assigned to this bin (3):
- FvH4_2g34570
- FvH4_4g26880
- FvH4_6g07050
